A KEGG organism pathway
Organism: Benincasa hispida (wax gourd) (Eukaryotes > Plants > Eudicots > Cucumber family)
The steps and any description are KEGG's general ones. This genome's genes are matched to them by orthology.

## Genes
120082513: endonuclease MutS2 isoform X1 [K07456]
120082559: single-stranded DNA-binding protein, mitochondrial-like [K03111]
120083794: single-stranded DNA-binding protein, mitochondrial-like [K03111]
PMS1 (120086548): DNA mismatch repair protein PMS1 isoform X1 [K10858]
MLH1 (120075414): DNA mismatch repair protein MLH1-like isoform X1 [K08734]
MSH7 (120080595): DNA mismatch repair protein MSH7 [K08737]
MSH6 (120086934): DNA mismatch repair protein MSH6 isoform X1 [K08737]
MSH2 (120079711): DNA mismatch repair protein MSH2 [K08735]
MSH3 (120079775): DNA mismatch repair protein MSH3 [K08736]
MLH3 (120090186): DNA mismatch repair protein MLH3 isoform X1 [K08739]
RFC1 (120088160): replication factor C subunit 1 isoform X1 [K10754]
RFC2 (120091694): replication factor C subunit 2 [K10755]
EMB1968 (120085208): replication factor C subunit 4 [K10755]
120068803: replication factor C subunit 3-like [K10756]
120069941: replication factor C subunit 3 [K10756]
120073611: replication factor C subunit 3-like [K10756]
120074706: uncharacterized protein LOC120074706 isoform X1 [K10756]
120076611: replication factor C subunit 3 [K10756]
120081228: proliferating cell nuclear antigen-like [K04802]
120088579: proliferating cell nuclear antigen [K04802]
120082720: exonuclease 1 isoform X1 [K10746; EC 3.1.-.-]
120082793: exonuclease 1 isoform X1 [K10746; EC 3.1.-.-]
120090391: replication protein A 70 kDa DNA-binding subunit A-like [K07466]
RPA1A (120079732): replication protein A 70 kDa DNA-binding subunit A [K07466]
120070892: replication protein A 70 kDa DNA-binding subunit B-like [K07466]
RPA32B (120071933): replication protein A 32 kDa subunit B [K10739]
120085441: replication protein A 32 kDa subunit A-like [K10739]
120091463: replication protein A 14 kDa subunit B [K10740]
120081912: replication protein A 14 kDa subunit B-like [K10740]
120073241: DNA polymerase delta catalytic subunit [K02327; EC 2.7.7.7]
POLD2 (120092095): DNA polymerase delta small subunit isoform X1 [K02328]
POLD3 (120086200): uncharacterized protein LOC120086200 [K03504]
POLD4 (120067809): DNA polymerase delta subunit 4 [K03505]
LIG1 (120088004): DNA ligase 1 isoform X1 [K10747; EC 6.5.1.1, 6.5.1.6, 6.5.1.7]

Name of this pathway: Mismatch repair - Benincasa hispida (wax gourd)
KEGG pathway bhj03430
Class: Genetic Information Processing > Replication and repair

DNA mismatch repair (MMR) is a highly conserved biological pathway that plays a key role in maintaining genomic stability. MMR corrects DNA mismatches generated during DNA replication, thereby preventing mutations from becoming permanent in dividing cells. MMR also suppresses homologous recombination and was recently shown to play a role in DNA damage signaling. Defects in MMR are associated with genome-wide instability, predisposition to certain types of cancer including HNPCC, resistance to certain chemotherapeutic agents, and abnormalities in meiosis and sterility in mammalian systems. The Escherichia coli MMR pathway has been extensively studied and is well characterized. In E. coli, the mismatch-activated MutS-MutL-ATP complex licenses MutH to incise the nearest unmethylated GATC sequence. UvrD and an exonuclease generate a gap. This gap is filled by pol III and DNA ligase. The GATC sites are then methylated by Dam. Several human MMR proteins have been identified based on their homology to E. coli MMR proteins. These include human homologs of MutS and MutL. Although E. coli MutS and MutL proteins are homodimers, human MutS and MutL homologs are heterodimers. The role of hemimethylated dGATC sites as a signal for strand discrimination is not conserved from E. coli to human. Human MMR is presumed to be nick-directed in vivo, and is thought to discriminate daughter and template strands using a strand-specific nick.
